9838 (GEMsforTrophicLevels): Vitamin A metabolism
Organism: Camelus dromedarius
10 reactions and 8 genes.

1. Lecithin Retinol Acyltransferase
   PC-LD pool + retinol -> 2-lysolecithin pool + retinyl-ester  (cytosol)
   Genes: LRAT
   Evidence: PMID 14596594, 1503811, 15474300

2. Lecithin Retinol Acyltransferase (11-Cis), EC 1.14.14.1
   11-cis-retinol + PC-LD pool -> 2-lysolecithin pool + retinyl-ester  (cytosol)
   Evidence: PMID 1503811

3. Lecithin Retinol Acyltransferase (9-Cis), EC 5.4.99.7
   9-cis-retinol + PC-LD pool -> 2-lysolecithin pool + Fatty Acid 9-Cis-Retinol  (cytosol)
   Evidence: PMID 1503811

4. Retinol Dehydrogenase (9-Cis, NADPH), EC 1.1.1.105
   9-cis-retinol + NADP+ -> 9-cis-retinal + H+ + NADPH  (cytosol)
   Genes: RDH11 or RDH12 or RDH8 or RDH14 or RDH13 or LOC105097050
   Evidence: PMID 12226107, 12372410, 12435598, 1503811, 15258582, 15322982

5. RE1906, EC 2.5.1.18
   9-cis-retinal + H+ + NADPH + O2 -> 4-OH-retinal + H2O + NADP+  (cytosol)
   Evidence: PMID 9647871

6. RE1905, EC 2.5.1.18
   11-cis-retinal + H+ + NADPH + O2 -> 4-OH-9-cis-retinal + H2O + NADP+  (cytosol)
   Evidence: PMID 9647871

7. Glucuronosyltransferase, EC 2.4.1.17
   UDP-glucuronate + Rac-5,6-Epoxy-Retinoate -> rac-5,6-epoxy-retinoyl-beta-D-glucuronide + UDP  (cytosol)
   Genes: LOC105105244
   Evidence: PMID 10702251

8. RE2152, EC 1.14.99.1
   H2O + 2 NAD+ + Vitamin A2 <-> 3 H+ + 2 NADH + All-Trans-3,4-Didehydroretinoate  (cytosol)
   Evidence: PMID 9647871

9. RE2250, EC 2.1.1.6
   13,14-Epoxy-Retinol <-> 14-Hydroxy-4,14-Retro-Retinol  (cytosol)
   Evidence: PMID 9647871

10. RE2452
   H2O + 13,14-Epoxy-Retinol <-> 13,14-Dihydroxy-Retinol  (cytosol)
   Evidence: PMID 7642543

Genes: LRAT, RDH11, RDH12, RDH8, RDH14, RDH13, LOC105097050, LOC105105244